7,8-dihydroneopterin triphosphate biosynthesis in Legionella nautarum

Class: Cofactor biosynthesis. Proteins placed by automatic annotation (unreviewed entries).

Sub-pathway: 7,8-dihydroneopterin triphosphate from GTP
Step 1 of 1: GTP cyclohydrolase I (EC 3.5.4.16). Genes: folE (Lnau_2768, A0A0W0WLB6)
  GTP + H2O = 7,8-dihydroneopterin 3'-triphosphate + formate + H(+) [RHEA:17473]
